L-arginine degradation via AST pathway in Marinobacter lutaoensis

Class: Amino-acid degradation. Proteins placed by automatic annotation (unreviewed entries).

Sub-pathway: L-glutamate and succinate from L-arginine
Step 2 of 5: N-succinylarginine dihydrolase (EC 3.5.3.23). Genes: astB (BTO32_10975, A0A1V2DRI4)
  N(2)-succinyl-L-arginine + 2 H2O + 2 H(+) = N(2)-succinyl-L-ornithine + 2 NH4(+) + CO2 [RHEA:19533]
Step 4 of 5: succinylglutamate-semialdehyde dehydrogenase (EC 1.2.1.71). Genes: astD (BTO32_10980, A0A1V2DR74)
  N-succinyl-L-glutamate 5-semialdehyde + NAD(+) + H2O = N-succinyl-L-glutamate + NADH + 2 H(+) [RHEA:10812]
Step 5 of 5: succinylglutamate desuccinylase (EC 3.5.1.96). Genes: astE (BTO32_10955, A0A1V2DRR2)
  N-succinyl-L-glutamate + H2O = L-glutamate + succinate [RHEA:15169]
